Acetyl-CoA biosynthesis in Rhynchosporium graminicola

Class: Metabolic intermediate biosynthesis. Proteins placed by automatic annotation (unreviewed entries).

Sub-pathway: acetyl-CoA from acetate
Step 1 of 2: acetate kinase (EC 2.7.2.1). Genes: RCO7_06729 (A0A1E1K2L5)
  acetate + ATP = acetyl phosphate + ADP [RHEA:11352]
